MapMan bin: Cellular respiration > glycolysis > cytosolic glycolysis > phosphoglycerate mutase
Species: Glycine max
Database: MapMan bin assignment (PLAZA 5.0)
Identifier: 2.1.1.6
Parent bin: Cellular respiration > glycolysis > cytosolic glycolysis

Genes assigned to this bin (4):
LOC100800012 LOC100777603 LOC100785272 LOC100785802
